Selenocysteinyl-tRNA(Sec) biosynthesis in Quadrisphaera granulorum

Class: Aminoacyl-tRNA biosynthesis. Proteins placed by automatic annotation (unreviewed entries).

Sub-pathway: L-seryl-tRNA(Sec) from L-serine and tRNA(Sec)
Step 1 of 1: serine--tRNA ligase (EC 6.1.1.11). Genes: serS (BXY45_10266, A0A316AD88)
  tRNA(Ser) + L-serine + ATP = L-seryl-tRNA(Ser) + AMP + diphosphate + H(+) [RHEA:12292]
  tRNA(Sec) + L-serine + ATP = L-seryl-tRNA(Sec) + AMP + diphosphate + H(+) [RHEA:42580]
